A KEGG organism pathway
Organism: Oxynema acuminatum (Prokaryotes > Bacteria > Cyanobacteriota > Oxynema)
The steps and any description are KEGG's general ones. This genome's genes are matched to them by orthology.

[Genes]
  Oscil6304_3547: UDP-N-acetylmuramyl pentapeptide phosphotransferase/UDP-N-acetylglucosamine-1-phosphate transferase [K02851; EC 2.7.8.33, 2.7.8.35]
  Oscil6304_5117: UDP-N-acetylmuramyl pentapeptide phosphotransferase/UDP-N-acetylglucosamine-1-phosphate transferase [K02851; EC 2.7.8.33, 2.7.8.35]

Name of this pathway: O-Antigen repeat unit biosynthesis - Oxynema acuminatum
KEGG pathway oac00542
Class: Metabolism > Glycan biosynthesis and metabolism
